7,8-dihydroneopterin triphosphate biosynthesis in Bordetella genomosp. 10

Class: Cofactor biosynthesis. Proteins placed by automatic annotation (unreviewed entries).

Sub-pathway: 7,8-dihydroneopterin triphosphate from GTP
Step 1 of 1: GTP cyclohydrolase I (EC 3.5.4.16). Genes: folE (CAL29_19655, A0A261S034), folE2 (CAL29_23730, A0A261S0U8), folE2 (CAL29_09690, A0A261SA25)
  GTP + H2O = 7,8-dihydroneopterin 3'-triphosphate + formate + H(+) [RHEA:17473]
